Clusters of the STRING functional association network
Organism: Eremothecium gossypii ATCC 10895
Each line gives the genes, then the name.

HAS1, AGOS_AGR158C, SPB1, NSA1, AGOS_AFL104W, AGOS_AFL224W, YTM1, AGOS_AER236C, AGOS_AER020W, AGOS_AEL093C, AGOS_AEL123W, AGOS_ADR349W, AGOS_ADR008W, AGOS_ADL254W, AGOS_ADL277W, AGOS_ACR032C, ERB1, MRT4, NOP7 -> Preribosome, large subunit precursor
HAS1, AGOS_AFL104W, AGOS_AFL224W, YTM1, AGOS_AER236C, AGOS_AEL123W, AGOS_ADR008W, AGOS_ADL254W, ERB1, MRT4, NOP7 -> PeBoW complex, and Preribosome, large subunit precursor
AGOS_AFL224W, AGOS_AER236C, AGOS_AEL123W, AGOS_ADR008W, NOP7 -> Mixed, incl. GTP-binding protein, orthogonal bundle domain superfamily, and PeBoW complex
AGOS_AGR158C, NSA1, AGOS_AER020W, AGOS_AEL093C, AGOS_ADR349W -> Brix domain, and Preribosome, large subunit precursor
NOG1, RLP24, TIF6, NSA2, NOG2 -> Assembly of large subunit precursor of preribosome, and Ribosomal protein S8e
DBP9, AGOS_AGL250W, AGOS_AFR342C, AGOS_AER174W, NOP12, DRS1 -> Mixed, incl. Noc1p-Noc2p complex, and mRNA regulatory element binding translation repressor activity
ARX1, AGOS_AFL042C, AGOS_AER299C, AGOS_AEL165C, AGOS_ACL102W -> Mixed, incl. Zinc finger protein 622/Rei1/Reh1, and Dual specificity phosphatase, catalytic domain
AGOS_AGR131W, AGOS_AGL062C, AGOS_AGL088C, AGOS_AGL166W, AGOS_AGL331C, AGOS_AGL361C, AGOS_AFR562C, AGOS_AFR455W, AGOS_AFR223W, AGOS_AFR185C, AGOS_AFR180C, AGOS_AFR055W, SFH1, AGOS_AER375C, AGOS_AER288C, AGOS_AEL046W, AGOS_AEL135C, AGOS_AEL291C, AGOS_ADL097W, AGOS_ADL358W, AGOS_ACR184C, AGOS_ABR244C, AGOS_ABR084W, AGOS_ABL005C, AGOS_ABL015C, AGOS_ABL042W, AGOS_AAR060C, AGOS_AAL057C -> RSC-type complex, and SWI/SNF complex
PNO1, AGOS_AFL091W, AGOS_AER051C, AGOS_ACR048C, AGOS_ABL166W, AGOS_AAR139W -> Preribosome, small subunit precursor
AGOS_AER263C, AGOS_AEL212W, IPI1, RIX1, IPI3 -> Rix1 complex, and NLE (NUC135) domain
AGOS_AGR131W, AGOS_AGL062C, AGOS_AGL088C, AGOS_AGL331C, AGOS_AFR562C, AGOS_AFR455W, AGOS_AFR223W, AGOS_AFR185C, SFH1, AGOS_AER375C, AGOS_AEL046W, AGOS_AEL135C, AGOS_AEL291C, AGOS_ADL097W, AGOS_ADL358W, AGOS_ACR184C, AGOS_ABR244C, AGOS_ABR084W, AGOS_ABL005C, AGOS_ABL042W, AGOS_AAR060C -> RSC-type complex, and SWI/SNF complex
AGOS_AGR397C, RSA3, DBP6, AGOS_AEL072W, AGOS_ACL095C -> Maturation of LSU-rRNA from tricistronic rRNA transcript (SSU-rRNA, 5.8S rRNA, LSU-rRNA), and Ribosomal large subunit assembly
AGOS_AGR163W, AGOS_AER300C, AGOS_ADR204W, AGOS_ADL102C, AGOS_ACR087C -> Protein kinase CK2 complex
AGOS_AGL331C, AGOS_AFR223W, SFH1, AGOS_AER375C, AGOS_AEL291C, AGOS_ADL097W, AGOS_ADL358W, AGOS_ACR184C, AGOS_ABR084W, AGOS_ABL005C, AGOS_ABL042W -> RSC-type complex
NOP10, GAR1, AGOS_AEL198W, AGOS_ABL115W, SWT21 -> Box H/ACA snoRNA binding, and Pseudouridine synthase II, N-terminal
AGOS_AGL331C, SFH1, AGOS_AER375C, AGOS_ADL097W, AGOS_ACR184C, AGOS_ABR084W -> RSC-type complex
AGOS_AGL240W, AGOS_AFR625C, AGOS_AFR448W, AGOS_AFR396W, AGOS_AFR109W, AGOS_AER439W, AGOS_AER067C, AGOS_AEL031C, AGOS_AEL181C, AGOS_AEL281C, AGOS_ADR297W, AGOS_ADR221C, AGOS_ADL196W, AGOS_ADL295W, AGOS_ACR126W, AGOS_ACR035W, AGOS_ACL001C, AGOS_ABL199W, AGOS_AAR035C, AGOS_AAL001W, AGOS_AAL034C, AGOS_AAL072C, AGOS_AAL124W -> Exosome (RNase complex), and Ski complex
AGOS_AGL240W, AGOS_AFR625C, AGOS_AFR448W, AGOS_AFR109W, AGOS_AEL031C, AGOS_AEL181C, AGOS_ADR297W, AGOS_ADL196W, AGOS_ADL295W, AGOS_ACR126W, AGOS_ACR035W, AGOS_ACL001C, AGOS_ABL199W, AGOS_AAR035C, AGOS_AAL034C, AGOS_AAL072C, AGOS_AAL124W -> Exosome (RNase complex)
AGOS_AFR625C, AGOS_AFR109W, AGOS_AEL031C, AGOS_ADR297W, AGOS_ADL196W, AGOS_ADL295W, AGOS_ACR035W, AGOS_ACL001C, AGOS_ABL199W, AGOS_AAR035C, AGOS_AAL034C, AGOS_AAL124W -> Nuclear exosome (RNase complex)
AGOS_AFR625C, AGOS_ADL196W, AGOS_ADL295W, AGOS_ACR035W, AGOS_AAR035C, AGOS_AAL034C, AGOS_AAL124W -> PNPase/RNase PH domain superfamily, and KH domain
AGOS_AER439W, AGOS_AER067C, AGOS_AEL281C, AGOS_ADR221C, AGOS_AAL001W -> Ski complex, and Dom34-Hbs1 complex
ATC1, RRT14, AGOS_AEL041C, AGOS_ADL221C, FYV7, EFG1 -> Mixed, incl. Nucleolar preribosome, and rRNA (uridine-N3-)-methyltransferase activity
TRM8, AGOS_AGR075W, TRM7, AGOS_AGL003W, TRM82, AGOS_AGL186C, AGOS_AFR179C, AGOS_AFL056C, PUS1, TRM61, AGOS_AER273C, AGOS_AER158C, AGOS_AER075W, DUS3, AGOS_ADR347C, AGOS_ADR181W, AGOS_ADR166W, TRM10, AGOS_ADL161C, TRM6, AGOS_ACR256C, TSR3, AGOS_AAR072C -> tRNA methylation, and DUS-like, FMN-binding domain
TRM8, AGOS_AGR075W, TRM7, AGOS_AGL003W, TRM82, AGOS_AFR179C, AGOS_AFL056C, PUS1, TRM61, AGOS_AER273C, DUS3, AGOS_ADR347C, TRM10, TRM6, AGOS_ACR256C -> tRNA methylation
TRM8, AGOS_AGR075W, TRM82, AGOS_AFR179C, PUS1, TRM61, DUS3, AGOS_ADR347C, TRM6, AGOS_ACR256C -> tRNA methyltransferase complex, and tRNA pseudouridine synthase
TRM8, TRM82, TRM61, AGOS_ADR347C, TRM6 -> tRNA (m1A) methyltransferase complex, and tRNA (guanine-N7)-methylation
AGOS_AFR223W, AGOS_AEL291C, AGOS_ADL358W, AGOS_ABL005C, AGOS_ABL042W -> Remodelling complex subunit Rsc/polybromo, and Nucleosome disassembly
AGOS_AFL146W, AGOS_AER119W, AGOS_AER055W, AGOS_AEL033C, AGOS_ADL226C, AGOS_AAL100C -> Mixed, incl. Nitrogen metabolism, and MBF transcription complex
AGOS_AGR305W, PUS5, AGOS_AFL117C, AGOS_AER302C, AGOS_AEL095C, AGOS_ADL215W, AGOS_ADL269W, GEP3, AGOS_ADL294C, AGOS_ACR136C, AGOS_ABL048W -> Mixed, incl. Enzyme-directed rRNA pseudouridine synthesis, and SpoU rRNA Methylase family
PUS5, AGOS_AEL095C, AGOS_ADL269W, AGOS_ACR136C, AGOS_ABL048W -> Enzyme-directed rRNA pseudouridine synthesis, and SpoU rRNA Methylase family
DPH3, AGOS_AGR201C, AGOS_AGL164W, AGOS_AGL338W, DPH4, DPH5, AGOS_AFL041C, NCS6, UBA4, DPH2, AGOS_AER047C, AGOS_ADR332W, URM1, DPH1, AGOS_ACR287W, NCS2, AGOS_ACL116W, MEF1, AGOS_ABR188W, AGOS_ABL049C -> tRNA wobble uridine modification, and Synthesis of diphthamide-EEF2
AGOS_AGR201C, AGOS_AGL338W, NCS6, UBA4, AGOS_AER047C, AGOS_ADR332W, URM1, NCS2, AGOS_ACL116W, AGOS_ABR188W, AGOS_ABL049C -> Elongator holoenzyme complex, and Sulfur relay system
AGOS_AGR201C, AGOS_AGL338W, AGOS_AER047C, AGOS_ADR332W, AGOS_ACL116W, AGOS_ABR188W -> Elongator holoenzyme complex
DPH3, DPH5, AGOS_AFL041C, DPH2, DPH1 -> Synthesis of diphthamide-EEF2
AGOS_AGR218C, AGOS_AER162C, AGOS_ADL178W, AGOS_ACL093C, AGOS_ABR187C -> Allantoin catabolic process, and Beta-lactamase superfamily domain
AGOS_AGR191W, AGOS_AGR045W, AGOS_AGL064W, AGOS_AFR542W, AGOS_AFR305W, AGOS_AFR253W, AGOS_AFR168W, AGOS_AER450C, AGOS_AER184W, AGOS_ADR372C, AGOS_ADR302W, AGOS_ACL082W, AGOS_AAL134W -> Mixed, incl. Citrate transport, and Positive regulation of cellular response to amino acid starvation
AGOS_AGR045W, AGOS_AFR253W, AGOS_AFR168W, AGOS_ADR372C, AGOS_ADR302W, AGOS_ACL082W, AGOS_AAL134W -> Mixed, incl. GTP binding protein, second domain, and Kelch motif
AGOS_AGL062C, AGOS_AFR562C, AGOS_AFR455W, AGOS_AEL135C, AGOS_AAR060C -> Regulation of cell fate commitment, and ARID DNA-binding domain
AGOS_AGR277W, AGOS_AGR113W, AGOS_AGL157C, AGOS_AFR645W, AGOS_AFR539C, AGOS_AFR511C, AGOS_AFR452C, RSE1, AGOS_AFR327C, AGOS_AFR216W, AGOS_AFR059W, PRP5, LEA1, AGOS_AER432C, AGOS_AER205W, AGOS_AEL014C, AGOS_AEL085W, AGOS_AEL124W, AGOS_AEL234C, AGOS_AEL274C, AGOS_AEL269C, AGOS_ADR334W, AGOS_ADR281W, AGOS_ADR108C, AGOS_ADR032W, AGOS_ADL063W, DIB1, AGOS_ABR207W, AGOS_ABR103C, AGOS_ABL100W, AGOS_ABL059W, AGOS_AAR142C, AGOS_AAR022W, AGOS_AAR116W -> Spliceosomal snRNP complex
AGOS_AGR277W, AGOS_AGL157C, AGOS_AFR645W, AGOS_AFR539C, AGOS_AFR511C, RSE1, AGOS_AFR059W, PRP5, LEA1, AGOS_AER432C, AGOS_AER205W, AGOS_AEL014C, AGOS_AEL085W, AGOS_AEL274C, AGOS_ADR334W, AGOS_ADL063W, AGOS_ABR103C, AGOS_ABL059W, AGOS_AAR142C, AGOS_AAR022W, AGOS_AAR116W -> U2 snRNP, and Matrin/U1-C, C2H2-type zinc finger
